Pathway: Purine metabolism - Metamycoplasma subdolum
KEGG pathway msud00230
Organism: Metamycoplasma subdolum (Prokaryotes > Bacteria > Mycoplasmatota > Metamycoplasma)
The steps and any description are KEGG's general ones. This genome's genes are matched to them by orthology.
Only part of this genome's gene assignments is listed here.
Class: Metabolism > Nucleotide metabolism

[Reactions]
  Inosine <=> Hypoxanthine. Inosine + Orthophosphate <=> Hypoxanthine + alpha-D-Ribose 1-phosphate (R01863, EC 2.4.2.1). Catalysed by purine-nucleoside phosphorylase: deoD (R9C05_00935).
  GMP <=> GDP. ATP + GMP <=> ADP + GDP (R00332, EC 2.7.4.8). Catalysed by guanylate kinase: gmk (R9C05_02775).
  Guanosine <=> Guanine. Guanosine + Orthophosphate <=> Guanine + alpha-D-Ribose 1-phosphate (R02147, EC 2.4.2.1). Catalysed by purine-nucleoside phosphorylase: deoD.
  1-(5'-Phosphoribosyl)-5-amino-4-imidazolecarboxamide <=> 5-Amino-4-imidazolecarboxyamide. 1-(5'-Phosphoribosyl)-5-amino-4-imidazolecarboxamide + Diphosphate <=> 5-Amino-4-imidazolecarboxyamide + 5-Phospho-alpha-D-ribose 1-diphosphate (R04378, EC 2.4.2.7). Catalysed by adenine phosphoribosyltransferase: R9C05_00200.
  Hypoxanthine => IMP. IMP + Diphosphate <=> Hypoxanthine + 5-Phospho-alpha-D-ribose 1-diphosphate (R01132, EC 2.4.2.8). Catalysed by hypoxanthine phosphoribosyltransferase: hpt (R9C05_02235).
  Adenine <=> Deoxyadenosine. Deoxyadenosine + Orthophosphate <=> Adenine + 2-Deoxy-D-ribose 1-phosphate (R02557, EC 2.4.2.1). Catalysed by purine-nucleoside phosphorylase: deoD.
  Deoxyinosine <=> Hypoxanthine. Deoxyinosine + Orthophosphate <=> Hypoxanthine + 2-Deoxy-D-ribose 1-phosphate (R02748, EC 2.4.2.1). Catalysed by purine-nucleoside phosphorylase: deoD.
  AMP <=> Adenine. AMP + Diphosphate <=> Adenine + 5-Phospho-alpha-D-ribose 1-diphosphate (R00190, EC 2.4.2.7). Catalysed by adenine phosphoribosyltransferase: R9C05_00200.
  Adenosine <=> Adenine. Adenosine + Orthophosphate <=> Adenine + alpha-D-Ribose 1-phosphate (R01561, EC 2.4.2.1). Catalysed by purine-nucleoside phosphorylase: deoD.
  Xanthine => Xanthosine 5'-phosphate. Xanthosine 5'-phosphate + Diphosphate <=> Xanthine + 5-Phospho-alpha-D-ribose 1-diphosphate (R02142, EC 2.4.2.8). Catalysed by hypoxanthine phosphoribosyltransferase: hpt.
  Xanthosine <=> Xanthine. Xanthosine + Orthophosphate <=> Xanthine + alpha-D-Ribose 1-phosphate (R02297, EC 2.4.2.1). Catalysed by purine-nucleoside phosphorylase: deoD.
  Carbamoyl phosphate => HCO3- + Ammonia. ATP + Ammonia + HCO3- <=> ADP + Carbamoyl phosphate + H2O (R00150, EC 2.7.2.2). Catalysed by carbamate kinase: arcC (R9C05_00145).
  Guanine => GMP. GMP + Diphosphate <=> Guanine + 5-Phospho-alpha-D-ribose 1-diphosphate (R01229, EC 2.4.2.8). Catalysed by hypoxanthine phosphoribosyltransferase: hpt.
  dGMP <=> dGDP. ATP + dGMP <=> ADP + dGDP (R02090, EC 2.7.4.8). Catalysed by guanylate kinase: gmk.
  dZMP => dZDP. dZMP + ATP <=> dZDP + ADP (R12852, EC 2.7.4.8). Catalysed by guanylate kinase: gmk.
  Deoxyguanosine <=> Guanine. Deoxyguanosine + Orthophosphate <=> Guanine + 2-Deoxy-D-ribose 1-phosphate (R01969, EC 2.4.2.1). Catalysed by purine-nucleoside phosphorylase: deoD.
